Organism: Lactuca sativa. Proteins placed by automatic annotation (unreviewed entries).

Sub-pathway: L-threonine from L-aspartate
Step 4 of 5: homoserine kinase (EC 2.7.1.39). Genes: A0A097PKD8
  L-homoserine + ATP = O-phospho-L-homoserine + ADP + H(+) [RHEA:13985]

Pathway: L-threonine biosynthesis (amino-acid biosynthesis) in Lactuca sativa.
